Organism: Candidatus Nanohalobium constans, genome GCF_009617975.1 (Other_Archaea); 1 of 18 orthologous groups of one pathway present.

- VirB11, Type IV secretion system ATPase VirB11/Archaellum biosynthesis ATPase ArlI/FlaI (COG0630): LC1Nh_RS01765 (WP_153549989.1, 570 aa), LC1Nh_RS04765 (WP_153550566.1, 752 aa)
Not found in this genome: VirB1 (COG6031), VirB2 (COG3838), VirB3 (COG3702), VirB4 (COG3451), VirB5 (COG6032), VirB6 (COG3704), VirB7 (COG6033), VirB8 (COG3736), VirB9 (COG3504), VirB10 (COG2948), VirD2 (COG3843), VirD4 (COG3505), VirJ (COG3946), TraF (COG4959), TrbD (COG5268), TrbF (COG3701), TrbL (COG3846)

Pathway or system: Type IV secretion system.
